Exchange/demand reaction in Sphingobium amiense NBRC 102518
Subsystem of AGORA2 Sphingobium amiense NBRC 102518, a genome-scale metabolic model of Sphingobium amiense NBRC 102518, version 2.01. It holds 102 reactions and 106 genes.

1. Demand for ATP, Cytosolic
   ATP + Water -> ADP + proton + hydrogenphosphate  (cytosol)
   MetaNetX MNXR892

2. DNA replication
   -> DNA replication  (cytosol)
   Genes: SAM01S_RS06990 and SAM01S_RS01105 and unknown gene and SAM01S_RS02555 and SAM01S_RS03305 and (SAM01S_RS08335 or SAM01S_RS20320) and SAM01S_RS02950 and SAM01S_RS12015 and SAM01S_RS02700 and SAM01S_RS14670 and SAM01S_RS04930 and (SAM01S_RS03905 or SAM01S_RS05065) and unknown gene and SAM01S_RS10850 and SAM01S_RS02250 and SAM01S_RS06985 and SAM01S_RS14520 and SAM01S_RS04390 and unknown gene and (SAM01S_RS09915 or SAM01S_RS02040) and SAM01S_RS12820 and SAM01S_RS10900 and unknown gene

3. Protein biosynthesis
   -> Protein biosynthesis  (cytosol)
   Genes: SAM01S_RS12195 and SAM01S_RS12230 and SAM01S_RS12225 and SAM01S_RS12185 and SAM01S_RS02255 and SAM01S_RS12210 and SAM01S_RS15050 and SAM01S_RS01635 and SAM01S_RS14700 and SAM01S_RS12270 and unknown gene and SAM01S_RS03105 and SAM01S_RS00475 and SAM01S_RS04130 and SAM01S_RS17580 and SAM01S_RS18010 and SAM01S_RS16075 and SAM01S_RS05555 and SAM01S_RS07770 and SAM01S_RS02625 and SAM01S_RS01625 and SAM01S_RS01675 and SAM01S_RS01640 and SAM01S_RS01980 and SAM01S_RS02035 and SAM01S_RS10825 and SAM01S_RS17915 and SAM01S_RS12255 and SAM01S_RS03100 and SAM01S_RS02065 and SAM01S_RS09405 and SAM01S_RS11965 and SAM01S_RS12260 and (SAM01S_RS08055 or SAM01S_RS14945) and SAM01S_RS12215 and unknown gene and SAM01S_RS08135 and SAM01S_RS12220 and SAM01S_RS09615 and SAM01S_RS08140 and SAM01S_RS09570 and SAM01S_RS12265 and SAM01S_RS12240 and SAM01S_RS10890 and SAM01S_RS12250 and SAM01S_RS08155 and SAM01S_RS04120 and SAM01S_RS08160 and SAM01S_RS00225 and SAM01S_RS04125 and SAM01S_RS05560 and SAM01S_RS12290 and SAM01S_RS12180 and SAM01S_RS18960 and SAM01S_RS09620 and SAM01S_RS06970 and SAM01S_RS11620 and SAM01S_RS00375 and SAM01S_RS12205 and SAM01S_RS12200 and SAM01S_RS07715 and SAM01S_RS15005 and SAM01S_RS03355 and SAM01S_RS18390 and SAM01S_RS17610 and SAM01S_RS12190 and SAM01S_RS12175 and SAM01S_RS14940 and SAM01S_RS12235 and SAM01S_RS03095 and SAM01S_RS12285 and unknown gene and SAM01S_RS11625 and SAM01S_RS08630 and SAM01S_RS02410 and SAM01S_RS12245 and SAM01S_RS18000

4. RNA transcription
   -> RNA transcription  (cytosol)
   Genes: SAM01S_RS06715 and SAM01S_RS04920 and SAM01S_RS17605 and unknown gene and SAM01S_RS01630 and unknown gene and SAM01S_RS19375 and unknown gene and SAM01S_RS03310 and SAM01S_RS12025 and SAM01S_RS06720 and unknown gene and SAM01S_RS01670

Boundary reactions, cytosol, leaves the system: 4-Hydroxy-benzyl alcohol; 5-deoxyribose.

Boundary reactions, extracellular space, both ways: meso-2,6-Diaminoheptanedioate; 2-Hydroxyphenylacetate; L-cysteate(1-); Acetate; Adenosine; Adenosylcobalamin; 2-Oxoglutarate; L-alanyl-L-aspartate; L-alanyl-L-glutamine; L-alanyl-L-glutamate; L-alanylglycine; L-alanyl-L-histidine; L-alanyl-L-leucine; L-alanyl-L-threonine; D-Arabinose; L-arabinose; Arabinotriose; (R)-3-hydroxybutyrate; butanesulfonate; calcium(2+); Cob(I)alamin; Cob(II)alamin; Cadmium; L-cysteinylglycine; Chloride; Carbon dioxide; Co2+; Cu2+; Cytidine; 2-deoxyadenosine; Deoxycytidine; Deoxyguanosine; Deoxyinosine; Deoxyuridine; ethanesulfonate; Fe2+; Fe3+; Fumarate; D-Galacturonate; glycolaldehyde; D-glucose; D-glucuronate; L-glutamate; Glycyl-L-asparagine; Glycyl-L-aspartate; Gly-Cys; Glycyl-L-glutamine; Glycyl-L-glutamate; Glycylleucine; Glycyl-L-methionine; Glycylphenylalanine; Glycylproline; Glycyl-L-tyrosine; proton; Water; hexanesulfonate; Hg2+; Inosine; Isethionic acid; potassium; D-lactate; L-malate; Maltose; L-methionyl-L-alanine; magnesium; Mn2+; 3-(n-Morpholino)Propanesulfonic Acid; Menaquinone 7; methanesulfonate; Nitrous oxide; Sodium; Ammonium; Nitric oxide; Nitrite; Nitrate; O2; oxalate(2-); Lead; L-phenylalanine; Protoheme; hydrogenphosphate; Diphosphate; L-proline; L-serine; sulfate; Spermidine; Succinate; sulfoacetate; Taurine; Thymidine; L-tyrosine; Uridine; aldehydo-D-xylose; Zinc.

Boundary reactions, cytosol, both ways: Produced biomass; Peptidoglycan polymer (n-1 subunits).

Genes: SAM01S_RS06990, SAM01S_RS01105, SAM01S_RS02555, SAM01S_RS03305, SAM01S_RS08335, SAM01S_RS20320, SAM01S_RS02950, SAM01S_RS12015, SAM01S_RS02700, SAM01S_RS14670, SAM01S_RS04930, SAM01S_RS03905, SAM01S_RS05065, SAM01S_RS10850, SAM01S_RS02250, SAM01S_RS06985, SAM01S_RS14520, SAM01S_RS04390, SAM01S_RS09915, SAM01S_RS02040, SAM01S_RS12820, SAM01S_RS10900, SAM01S_RS12195, SAM01S_RS12230, SAM01S_RS12225, SAM01S_RS12185, SAM01S_RS02255, SAM01S_RS12210, SAM01S_RS15050, SAM01S_RS01635, SAM01S_RS14700, SAM01S_RS12270, SAM01S_RS03105, SAM01S_RS00475, SAM01S_RS04130, SAM01S_RS17580, SAM01S_RS18010, SAM01S_RS16075, SAM01S_RS05555, SAM01S_RS07770, SAM01S_RS02625, SAM01S_RS01625, SAM01S_RS01675, SAM01S_RS01640, SAM01S_RS01980, SAM01S_RS02035, SAM01S_RS10825, SAM01S_RS17915, SAM01S_RS12255, SAM01S_RS03100, SAM01S_RS02065, SAM01S_RS09405, SAM01S_RS11965, SAM01S_RS12260, SAM01S_RS08055, SAM01S_RS14945, SAM01S_RS12215, SAM01S_RS08135, SAM01S_RS12220, SAM01S_RS09615, SAM01S_RS08140, SAM01S_RS09570, SAM01S_RS12265, SAM01S_RS12240, SAM01S_RS10890, SAM01S_RS12250, SAM01S_RS08155, SAM01S_RS04120, SAM01S_RS08160, SAM01S_RS00225, SAM01S_RS04125, SAM01S_RS05560, SAM01S_RS12290, SAM01S_RS12180, SAM01S_RS18960, SAM01S_RS09620, SAM01S_RS06970, SAM01S_RS11620, SAM01S_RS00375, SAM01S_RS12205, SAM01S_RS12200, SAM01S_RS07715, SAM01S_RS15005, SAM01S_RS03355, SAM01S_RS18390, SAM01S_RS17610, SAM01S_RS12190, SAM01S_RS12175, SAM01S_RS14940, SAM01S_RS12235, SAM01S_RS03095, SAM01S_RS12285, SAM01S_RS11625, SAM01S_RS08630, SAM01S_RS02410, SAM01S_RS12245, SAM01S_RS18000, SAM01S_RS06715, SAM01S_RS04920, SAM01S_RS17605, SAM01S_RS01630, SAM01S_RS19375, SAM01S_RS03310, SAM01S_RS12025, SAM01S_RS06720, SAM01S_RS01670